1-deoxy-D-xylulose 5-phosphate biosynthesis in Arachidicoccus ginsenosidivorans

Class: Metabolic intermediate biosynthesis. Proteins placed by automatic annotation (unreviewed entries).

Sub-pathway: 1-deoxy-D-xylulose 5-phosphate from D-glyceraldehyde 3-phosphate and pyruvate
Step 1 of 1: 1-deoxy-D-xylulose-5-phosphate synthase (EC 2.2.1.7). Genes: dxs (FSB73_09980, A0A5B8VMW2)
  D-glyceraldehyde 3-phosphate + pyruvate + H(+) = 1-deoxy-D-xylulose 5-phosphate + CO2 [RHEA:12605]
